A KEGG organism pathway
Organism: Micromonospora halotolerans (Prokaryotes > Bacteria > Actinomycetota > Micromonospora)
The steps and any description are KEGG's general ones. This genome's genes are matched to them by orthology.

Reactions:
L-Tyrosine => L-Tyrosyl-tRNA(Tyr). ATP + L-Tyrosine + tRNA(Tyr) <=> AMP + Diphosphate + L-Tyrosyl-tRNA(Tyr) (R02918, EC 6.1.1.1). Catalysed by tyrosyl-tRNA synthetase: tyrS (RMN56_00015).
L-Alanine => L-Alanyl-tRNA. ATP + L-Alanine + tRNA(Ala) <=> AMP + Diphosphate + L-Alanyl-tRNA (R03038, EC 6.1.1.7). Catalysed by alanyl-tRNA synthetase: alaS (RMN56_00435).
L-Arginine => L-Arginyl-tRNA(Arg). ATP + L-Arginine + tRNA(Arg) <=> AMP + Diphosphate + L-Arginyl-tRNA(Arg) (R03646, EC 6.1.1.19). Catalysed by arginyl-tRNA synthetase: argS (RMN56_12565), argS (RMN56_17065).
L-Aspartate => L-Aspartyl-tRNA(Asn). ATP + L-Aspartate + tRNA(Asn) <=> AMP + Diphosphate + L-Aspartyl-tRNA(Asn) (R03647, EC 6.1.1.23). Catalysed by nondiscriminating aspartyl-tRNA synthetase: aspS (RMN56_20030).
L-Asparaginyl-tRNA(Asn) => L-Aspartyl-tRNA(Asn). L-Asparaginyl-tRNA(Asn) + L-Glutamate + Orthophosphate + ADP <=> L-Aspartyl-tRNA(Asn) + L-Glutamine + ATP + H2O (R04212, EC 6.3.5.6). Catalysed by aspartyl-tRNA(Asn)/glutamyl-tRNA(Gln) amidotransferase subunit A: gatA (RMN56_05075); aspartyl-tRNA(Asn)/glutamyl-tRNA(Gln) amidotransferase subunit B: gatB (RMN56_05070); aspartyl-tRNA(Asn)/glutamyl-tRNA(Gln) amidotransferase subunit C: gatC (RMN56_05080).
L-Cysteine => L-Cysteinyl-tRNA(Cys). ATP + L-Cysteine + tRNA(Cys) <=> AMP + Diphosphate + L-Cysteinyl-tRNA(Cys) (R03650, EC 6.1.1.16). Catalysed by cysteinyl-tRNA synthetase: cysS (RMN56_13660).
Glutaminyl-tRNA => L-Glutamyl-tRNA(Gln). Glutaminyl-tRNA + L-Glutamate + Orthophosphate + ADP <=> L-Glutamyl-tRNA(Gln) + L-Glutamine + ATP + H2O (R03905, EC 6.3.5.7). Catalysed by aspartyl-tRNA(Asn)/glutamyl-tRNA(Gln) amidotransferase subunit A: gatA; aspartyl-tRNA(Asn)/glutamyl-tRNA(Gln) amidotransferase subunit B: gatB; aspartyl-tRNA(Asn)/glutamyl-tRNA(Gln) amidotransferase subunit C: gatC.
Glycine => Glycyl-tRNA(Gly). ATP + Glycine + tRNA(Gly) <=> AMP + Diphosphate + Glycyl-tRNA(Gly) (R03654, EC 6.1.1.14). Catalysed by glycyl-tRNA synthetase: RMN56_18705.
L-Histidine => L-Histidyl-tRNA(His). ATP + L-Histidine + tRNA(His) <=> AMP + Diphosphate + L-Histidyl-tRNA(His) (R03655, EC 6.1.1.21). Catalysed by histidyl-tRNA synthetase: hisS (RMN56_00540).
L-Isoleucine => L-Isoleucyl-tRNA(Ile). ATP + L-Isoleucine + tRNA(Ile) <=> AMP + Diphosphate + L-Isoleucyl-tRNA(Ile) (R03656, EC 6.1.1.5). Catalysed by isoleucyl-tRNA synthetase: ileS (RMN56_18230).
L-Leucine => L-Leucyl-tRNA. ATP + L-Leucine + tRNA(Leu) <=> AMP + Diphosphate + L-Leucyl-tRNA (R03657, EC 6.1.1.4). Catalysed by leucyl-tRNA synthetase: leuS (RMN56_20865).
L-Lysine => L-Lysyl-tRNA. ATP + L-Lysine + tRNA(Lys) <=> AMP + Diphosphate + L-Lysyl-tRNA (R03658, EC 6.1.1.6). Catalysed by lysyl-tRNA synthetase, class II: lysS (RMN56_13450).
L-Methionine => L-Methionyl-tRNA. ATP + L-Methionine + tRNA(Met) <=> AMP + Diphosphate + L-Methionyl-tRNA (R03659, EC 6.1.1.10). Catalysed by methionyl-tRNA synthetase: metG (RMN56_07980).
L-Methionyl-tRNA + 10-Formyltetrahydrofolate <=> Tetrahydrofolate + N-Formylmethionyl-tRNA (R03940, EC 2.1.2.9). Catalysed by methionyl-tRNA formyltransferase: fmt (RMN56_00285).
L-Phenylalanine => L-Phenylalanyl-tRNA(Phe). ATP + L-Phenylalanine + tRNA(Phe) <=> AMP + Diphosphate + L-Phenylalanyl-tRNA(Phe) (R03660, EC 6.1.1.20). Catalysed by phenylalanyl-tRNA synthetase alpha chain: pheS (RMN56_00160); phenylalanyl-tRNA synthetase beta chain: pheT (RMN56_00155).
L-Proline => L-Prolyl-tRNA(Pro). ATP + L-Proline + tRNA(Pro) <=> AMP + Diphosphate + L-Prolyl-tRNA(Pro) (R03661, EC 6.1.1.15). Catalysed by prolyl-tRNA synthetase: proS (RMN56_04490), RMN56_11435.
L-Serine => L-Seryl-tRNA(Ser). ATP + L-Serine + tRNA(Ser) <=> AMP + Diphosphate + L-Seryl-tRNA(Ser) (R03662, EC 6.1.1.11). Catalysed by seryl-tRNA synthetase: serS (RMN56_19165).
L-Threonine => L-Threonyl-tRNA(Thr). ATP + L-Threonine + tRNA(Thr) <=> AMP + Diphosphate + L-Threonyl-tRNA(Thr) (R03663, EC 6.1.1.3). Catalysed by threonyl-tRNA synthetase: thrS (RMN56_00800), thrS (RMN56_07550).
L-Tryptophan => L-Tryptophanyl-tRNA(Trp). ATP + L-Tryptophan + tRNA(Trp) <=> AMP + Diphosphate + L-Tryptophanyl-tRNA(Trp) (R03664, EC 6.1.1.2). Catalysed by tryptophanyl-tRNA synthetase: trpS (RMN56_07865), trpS (RMN56_12570).
L-Valine => L-Valyl-tRNA(Val). ATP + L-Valine + tRNA(Val) <=> AMP + Diphosphate + L-Valyl-tRNA(Val) (R03665, EC 6.1.1.9). Catalysed by valyl-tRNA synthetase: valS (RMN56_16055), RMN56_18175.
L-Aspartate => L-Aspartyl-tRNA(Asp). tRNA(Asp) + L-Aspartate + ATP <=> L-Aspartyl-tRNA(Asp) + Diphosphate + AMP (R05577, EC 6.1.1.12, 6.1.1.23). Catalysed by aspartyl-tRNA synthetase: aspS (RMN56_00505); nondiscriminating aspartyl-tRNA synthetase: aspS.
L-Glutamate => L-Glutamyl-tRNA(Glu). tRNA(Glu) + L-Glutamate + ATP <=> L-Glutamyl-tRNA(Glu) + Diphosphate + AMP (R05578, EC 6.1.1.17). Catalysed by glutamyl-tRNA synthetase: gltX (RMN56_19380).
L-Serine => L-Seryl-tRNA(Sec). ATP + L-Serine + tRNA(Sec) <=> AMP + Diphosphate + L-Seryl-tRNA(Sec) (R08218, EC 6.1.1.11). Catalysed by seryl-tRNA synthetase: serS.
L-Seryl-tRNA(Sec) => L-Selenocysteinyl-tRNA(Sec). L-Seryl-tRNA(Sec) + Selenophosphoric acid <=> L-Selenocysteinyl-tRNA(Sec) + Orthophosphate (R08219, EC 2.9.1.1). Catalysed by L-seryl-tRNA(Ser) seleniumtransferase: selA (RMN56_26555).

This pathway is Aminoacyl-tRNA biosynthesis - Micromonospora halotolerans.
KEGG pathway mhaw00970
Class: Genetic Information Processing > Translation
